EMBL GEMs Celeribacter ethanolicus NH195: Cysteine Metabolism
Organism: Celeribacter ethanolicus NH195
9 reactions and 16 genes.
The model file names no subsystems; reactions are grouped by the subsystem or pathway that their identifiers have in BiGG, VMH, KEGG or MetaCyc, so a group may be only a fragment of its pathway.

reaction | equation | compartment | EC | gene rule | PMID
AMPTASECG: Alanyl aminopeptidase (cys-gly) | Cys-Gly + H2O → L-Cysteine + Glycine | cytosol | 3.4.13.18 | WP_066701689.1 or WP_066704198.1 or WP_066707732.1 | -
SADT2: Sulfate adenyltransferase | ATP + GTP + H2O + Sulfate → Adenosine 5'-phosphosulfate + GDP + Phosphate + Diphosphate | cytosol | 2.7.7.4 | WP_066707018.1 | -
ADSK: Adenylyl-sulfate kinase | Adenosine 5'-phosphosulfate + ATP → ADP + H+ + 3'-Phosphoadenylyl sulfate | cytosol | 2.7.1.25 | WP_066707605.1 | -
PAPSR: Phosphoadenylyl-sulfate reductase (thioredoxin) | 3'-Phosphoadenylyl sulfate + Reduced thioredoxin → 2 H+ + Adenosine 3',5'-bisphosphate + Sulfite + Oxidized thioredoxin | cytosol | 1.8.4.8 | WP_066701792.1 or WP_066703517.1 or WP_066706504.1 | -
BPNT: 3',5'-bisphosphate nucleotidase | H2O + Adenosine 3',5'-bisphosphate → AMP + Phosphate | cytosol | 3.1.3.7 | WP_066703348.1 or WP_066704019.1 | -
SULR: Sulfite reductase  NADPH2 | 5 H+ + 3 NADPH + Sulfite → 3 H2O + Hydrogen sulfide + 3 NADP+ | cytosol | 1.8.1.2 | WP_054540789.1 | -
CYSS: Cysteine synthase | O-Acetyl-L-serine + Hydrogen sulfide → Acetate + L-Cysteine + H+ | cytosol | 2.5.1.65 | WP_066709033.1 or WP_066710576.1 | -
PAPSR2: Phosphoadenylyl-sulfate reductase (glutaredoxin) | Glutaredoxin (reduced) + 3'-Phosphoadenylyl sulfate → Glutaredoxin (oxidized) + 2 H+ + Adenosine 3',5'-bisphosphate + Sulfite | cytosol | 1.8.4.8 | WP_066703391.1 or WP_066703852.1 | -
SERAT: Serine O-acetyltransferase | Acetyl-CoA + L-Serine ⇌ O-Acetyl-L-serine + CoA | cytosol | 2.3.1.30 | WP_066710723.1 | -